Nucleotide Salvage Pathway in Treponema porcinum ATCC BAA 908
Subsystem of EMBL GEMs Treponema porcinum ATCC BAA 908, a genome-scale metabolic model of Treponema porcinum ATCC BAA 908. It holds 79 reactions and 38 genes.
The model file names no subsystems; reactions are grouped by the subsystem or pathway that their identifiers have in BiGG, VMH, KEGG or MetaCyc, so a group may be only a fragment of its pathway.

1. Adenylate kinase, EC 2.7.4.3
   AMP + ATP ⇌ 2 ADP  (cytosol)
   Genes: B5D55_RS03320

2. Adentylate kinase (GTP), EC 2.7.4.4
   AMP + GTP ⇌ ADP + GDP  (cytosol)
   Genes: B5D55_RS03320

3. Adenylate cyclase, EC 4.6.1.1
   ATP → CAMP + Diphosphate  (cytosol)
   Genes: B5D55_RS08790 or B5D55_RS09135

4. 3',5'-cyclic-nucleotide phosphodiesterase, EC 3.1.4.53
   CAMP + H2O → AMP + H+  (cytosol)
   Genes: B5D55_RS03580

5. ATP amine hydrolysis (spontaneous), EC 3.5.4.18
   ATP + H+ + H2O → ITP + Ammonium  (cytosol)
   Genes: none (spontaneous)

6. Adentylate kinase (ITP)
   AMP + ITP ⇌ ADP + IDP  (cytosol)
   Genes: B5D55_RS03320

7. Nucleoside-triphosphatase (ITP), EC 3.6.1.5
   H2O + ITP → H+ + IDP + Phosphate  (cytosol)
   Genes: rsgA

8. Nucleoside triphosphate pyrophosphorylase (itp), EC 3.6.1.8
   H2O + ITP → H+ + IMP + Diphosphate  (cytosol)
   Genes: mazG or rdgB

9. CMP nucleosidase, EC 3.2.2.10
   CMP + H2O → Cytosine + Alpha-D-Ribose 5-phosphate  (cytosol)

10. Cytidylate kinase (CMP), EC 2.7.4.25
   ATP + CMP ⇌ ADP + CDP  (cytosol)
   Genes: cmk

11. Nucleoside-diphosphate kinase (ATP:CDP), EC 2.7.4.6
   ATP + CDP ⇌ ADP + CTP  (cytosol)
   Genes: ndk

12. Nucleoside-triphosphatase (CTP), EC 3.6.1.5
   CTP + H2O → CDP + H+ + Phosphate  (cytosol)
   Genes: rsgA

13. Ribonucleoside-diphosphate reductase (CDP), EC 1.17.4.1
   CDP + Reduced thioredoxin → DCDP + H2O + Oxidized thioredoxin  (cytosol)
   Genes: trxA

14. Cytidylate kinase (dCMP), EC 2.7.4.25
   ATP + DCMP ⇌ ADP + DCDP  (cytosol)
   Genes: cmk

15. Nucleoside-diphosphate kinase (ATP:dCDP), EC 2.7.4.6
   ATP + DCDP ⇌ ADP + DCTP  (cytosol)
   Genes: ndk

16. Nucleoside triphosphate pyrophosphorylase (dctp), EC 3.6.1.65
   DCTP + H2O → DCMP + H+ + Diphosphate  (cytosol)
   Genes: mazG or B5D55_RS07100

17. Nucleoside triphosphate pyrophosphorylase (ctp), EC 3.6.1.8
   CTP + H2O → CMP + H+ + Diphosphate  (cytosol)
   Genes: mazG or B5D55_RS07100

18. Ribonucleoside triphosphate reductase  CTP, EC 1.17.4.2
   CTP + Reduced thioredoxin → DCTP + H2O + Oxidized thioredoxin  (cytosol)
   Genes: nrdD or B5D55_RS05440

19. Deoxyadenosine deaminase, EC 3.5.4.4
   Deoxyadenosine + H+ + H2O → Deoxyinosine + Ammonium  (cytosol)
   Genes: add or add

20. Purine-nucleoside phosphorylase (Deoxyinosine), EC 2.4.2.4
   Deoxyinosine + Phosphate ⇌ 2-Deoxy-D-ribose 1-phosphate + Hypoxanthine  (cytosol)
   Genes: deoD

21. Deoxyuridine phosphorylase, EC 2.4.2.4
   Deoxyuridine + Phosphate ⇌ 2-Deoxy-D-ribose 1-phosphate + Uracil  (cytosol)
   Genes: B5D55_RS05360

22. Purine-nucleoside phosphorylase (Deoxyadenosine), EC 2.4.2.1
   Deoxyadenosine + Phosphate ⇌ 2-Deoxy-D-ribose 1-phosphate + Adenine  (cytosol)
   Genes: deoD

23. Purine-nucleoside phosphorylase (Deoxyguanosine), EC 2.4.2.4
   Deoxyguanosine + Phosphate ⇌ 2-Deoxy-D-ribose 1-phosphate + Guanine  (cytosol)
   Genes: deoD

24. Thymidine phosphorylase, EC 2.4.2.4
   Phosphate + Thymidine ⇌ 2-Deoxy-D-ribose 1-phosphate + Thymine  (cytosol)
   Genes: B5D55_RS05360

25. Guanine deaminase, EC 3.5.4.3
   Guanine + H+ + H2O → Ammonium + Xanthine  (cytosol)
   Genes: WP_078933937.1

26. Purine-nucleoside phosphorylase (Xanthosine), EC 2.4.2.1
   Phosphate + Xanthosine ⇌ Alpha-D-Ribose 1-phosphate + Xanthine  (cytosol)
   Genes: deoD

27. Purine-nucleoside phosphorylase (Adenosine), EC 2.4.2.1
   Adenosine + Phosphate ⇌ Adenine + Alpha-D-Ribose 1-phosphate  (cytosol)
   Genes: deoD

28. Adenine phosphoribosyltransferase, EC 2.4.2.8
   Adenine + 5-Phospho-alpha-D-ribose 1-diphosphate → AMP + Diphosphate  (cytosol)
   Genes: B5D55_RS02245

29. Purine-nucleoside phosphorylase (Guanosine), EC 2.4.2.15
   Guanosine + Phosphate ⇌ Guanine + Alpha-D-Ribose 1-phosphate  (cytosol)
   Genes: deoD

30. Guanine phosphoribosyltransferase, EC 2.4.2.8
   Guanine + 5-Phospho-alpha-D-ribose 1-diphosphate → GMP + Diphosphate  (cytosol)
   Genes: B5D55_RS06845

31. Guanylate kinase (GMP:ATP), EC 2.7.4.8
   ATP + GMP ⇌ ADP + GDP  (cytosol)

32. Purine-nucleoside phosphorylase (Inosine), EC 2.4.2.15
   Inosine + Phosphate ⇌ Hypoxanthine + Alpha-D-Ribose 1-phosphate  (cytosol)
   Genes: deoD

33. Hypoxanthine phosphoribosyltransferase (Hypoxanthine), EC 2.4.2.8
   Hypoxanthine + 5-Phospho-alpha-D-ribose 1-diphosphate → IMP + Diphosphate  (cytosol)
   Genes: B5D55_RS06845

34. Pyrimidine-nucleoside phosphorylase (uracil), EC 2.4.2.3
   Phosphate + Uridine ⇌ Alpha-D-Ribose 1-phosphate + Uracil  (cytosol)
   Genes: B5D55_RS05360

35. Uracil phosphoribosyltransferase, EC 2.4.2.9
   5-Phospho-alpha-D-ribose 1-diphosphate + Uracil → Diphosphate + UMP  (cytosol)
   Genes: B5D55_RS09490

36. UMP kinase, EC 2.7.4.4
   ATP + UMP ⇌ ADP + UDP  (cytosol)
   Genes: cmk or pyrH

37. Xanthine phosphoribosyltransferase, EC 2.4.2.8
   5-Phospho-alpha-D-ribose 1-diphosphate + Xanthine → Diphosphate + Xanthosine 5'-phosphate  (cytosol)
   Genes: B5D55_RS00080 or B5D55_RS06845

38. Diguanylate cyclase
   2 GTP → 2 Diphosphate + Cyclic diguanosine monophosphate  (cytosol)
   Genes: dgcA or B5D55_RS01420 or B5D55_RS04320 or B5D55_RS06075 or WP_078933192.1 or B5D55_RS07840 or WP_078933671.1 or B5D55_RS09430

39. GTP amine hydrolysis (spontaneous)
   GTP + H+ + H2O → Ammonium + XTP  (cytosol)
   Genes: none (spontaneous)

40. Nucleoside triphosphate pyrophosphorylase (xtp), EC 3.6.1.66
   H2O + XTP → H+ + Diphosphate + Xanthosine 5'-phosphate  (cytosol)
   Genes: rdgB

41. Linear diguanylate phosphodiesterase
   H2O + 5-Phosphoguanylyl(3->5)guanosine → 2 GMP + H+  (cytosol)

42. Nucleoside-diphosphate kinase (ATP:GDP), EC 2.7.4.6
   ATP + GDP ⇌ ADP + GTP  (cytosol)
   Genes: ndk

43. Nucleoside-diphosphate kinase (ATP:UDP), EC 2.7.4.6
   ATP + UDP ⇌ ADP + UTP  (cytosol)
   Genes: ndk

44. Nucleoside triphosphate pyrophosphorylase (utp), EC 3.6.1.8
   H2O + UTP → H+ + Diphosphate + UMP  (cytosol)
   Genes: mazG

45. Ribonucleoside triphosphate reductase  UTP, EC 1.17.4.2
   Reduced thioredoxin + UTP → DUTP + H2O + Oxidized thioredoxin  (cytosol)
   Genes: nrdD or B5D55_RS05440

46. DUTP diphosphatase, EC 3.6.1.23
   DUTP + H2O → DUMP + H+ + Diphosphate  (cytosol)
   Genes: mazG or dut

47. Uridylate kinase (dUMP), EC 2.7.4.9
   ATP + DUMP ⇌ ADP + DUDP  (cytosol)
   Genes: pyrH or tmk

48. Nucleoside-diphosphate kinase (ATP:dUDP), EC 2.7.4.6
   ATP + DUDP ⇌ ADP + DUTP  (cytosol)
   Genes: ndk

49. Nicotinate-nucleotide adenylyltransferase, EC 2.7.7.18
   ATP + H+ + Nicotinate D-ribonucleotide ⇌ Deamino-NAD+ + Diphosphate  (cytosol)
   Genes: nadD

50. 5'-nucleotidase (CMP), EC 3.1.3.91
   CMP + H2O → Cytidine + Phosphate  (cytosol)
   Genes: surE

51. Cytidine deaminase, EC 3.5.4.5
   Cytidine + H+ + H2O → Ammonium + Uridine  (cytosol)
   Genes: B5D55_RS11065

52. Uridine kinase  ATPUridine, EC 2.7.1.48
   ATP + Uridine → ADP + H+ + UMP  (cytosol)
   Genes: B5D55_RS06910

53. Uridine kinase (GTP:Uridine), EC 2.7.1.48
   GTP + Uridine → GDP + H+ + UMP  (cytosol)
   Genes: B5D55_RS06910

54. Cytidine kinase (GTP), EC 2.7.1.48
   Cytidine + GTP → CMP + GDP + H+  (cytosol)
   Genes: B5D55_RS06910

55. 5'-nucleotidase (AMP), EC 3.1.3.5
   AMP + H2O → Adenosine + Phosphate  (cytosol)
   Genes: surE

56. Adenosine deaminase, EC 3.5.4.4
   Adenosine + H+ + H2O → Inosine + Ammonium  (cytosol)
   Genes: add or add

57. Adenosine kinase, EC 2.7.1.74
   Adenosine + ATP → ADP + AMP + H+  (cytosol)
   Genes: B5D55_RS03320

58. Nucleoside-triphosphatase (GTP), EC 3.6.5.6
   GTP + H2O → GDP + H+ + Phosphate  (cytosol)
   Genes: rsgA

59. Nucleoside triphosphate pyrophosphorylase (gtp), EC 3.6.1.8
   GTP + H2O → GMP + H+ + Diphosphate  (cytosol)
   Genes: mazG

60. Nucleoside triphosphate pyrophosphorylase (atp), EC 3.6.1.8
   ATP + H2O → AMP + H+ + Diphosphate  (cytosol)
   Genes: mazG

61. Ribonucleoside-diphosphate reductase (ADP), EC 1.17.4.1
   ADP + Reduced thioredoxin → DADP + H2O + Oxidized thioredoxin  (cytosol)
   Genes: trxA

62. Deoxyadenylate kinase, EC 2.7.4.3
   ATP + DAMP ⇌ ADP + DADP  (cytosol)
   Genes: B5D55_RS03320 or B5D55_RS04155

63. Nucleoside-diphosphate kinase (ATP:dADP), EC 2.7.4.6
   ATP + DADP ⇌ ADP + DATP  (cytosol)
   Genes: ndk

64. DATP amine hydrolysis (spontaneous)
   DATP + H+ + H2O → DITP + Ammonium  (cytosol)
   Genes: none (spontaneous)

65. Nucleoside triphosphate pyrophosphorylase (ditp), EC 3.6.1.66
   DITP + H2O → DIMP + H+ + Diphosphate  (cytosol)
   Genes: mazG or rdgB

66. 5'-nucleotidase (dIMP)
   DIMP + H2O → Deoxyinosine + Phosphate  (cytosol)

67. Nucleoside triphosphate pyrophosphorylase (datp), EC 3.6.1.19
   DATP + H2O → DAMP + H+ + Diphosphate  (cytosol)
   Genes: mazG

68. Ribonucleoside-diphosphate reductase (GDP), EC 1.17.4.1
   GDP + Reduced thioredoxin → DGDP + H2O + Oxidized thioredoxin  (cytosol)
   Genes: trxA

69. Deoxyguanylate kinase (dGMP:ATP), EC 2.7.4.8
   ATP + DGMP ⇌ ADP + DGDP  (cytosol)

70. Nucleoside-diphosphate kinase (ATP:dGDP), EC 2.7.4.6
   ATP + DGDP ⇌ ADP + DGTP  (cytosol)
   Genes: ndk

71. Nucleoside triphosphate pyrophosphorylase (dgtp), EC 3.6.1.19
   DGTP + H2O → DGMP + H+ + Diphosphate  (cytosol)
   Genes: mazG

72. Nucleoside triphosphate tripolyhydrolase, EC 3.1.5.1
   DGTP + H2O → Deoxyguanosine + Inorganic triphosphate  (cytosol)
   Genes: B5D55_RS06320

73. Ribonucleoside-diphosphate reductase (UDP), EC 1.17.4.1
   Reduced thioredoxin + UDP → DUDP + H2O + Oxidized thioredoxin  (cytosol)
   Genes: trxA

74. Ribonucleoside triphosphate reductase  ATP, EC 1.17.4.2
   ATP + Reduced thioredoxin → DATP + H2O + Oxidized thioredoxin  (cytosol)
   Genes: nrdD or B5D55_RS05440

75. Ribonucleoside triphosphate reductase  GTP, EC 1.17.4.2
   GTP + Reduced thioredoxin → DGTP + H2O + Oxidized thioredoxin  (cytosol)
   Genes: nrdD or B5D55_RS05440

76. Thymidine kinase (ATP:thymidine), EC 2.7.1.21
   ATP + Thymidine → ADP + DTMP + H+  (cytosol)

77. DTMP kinase, EC 2.7.4.9
   ATP + DTMP ⇌ ADP + DTDP  (cytosol)
   Genes: tmk

78. Nucleoside-diphosphate kinase (ATP:dTDP), EC 2.7.4.6
   ATP + DTDP ⇌ ADP + DTTP  (cytosol)
   Genes: ndk

79. Nucleoside triphosphate pyrophosphorylase (dttp), EC 3.6.1.19
   DTTP + H2O → DTMP + H+ + Diphosphate  (cytosol)
   Genes: mazG